[NiFe] hydrogenase maturation in Hippea maritima DSM 10411

Class: Protein modification. Proteins placed by automatic annotation (unreviewed entries).

Member. Genes: Hipma_1322 (F2LXG5)
  C-terminal L-cysteinyl-[HypE protein] + carbamoyl phosphate + ATP + H2O = C-terminal S-carboxamide-L-cysteinyl-[HypE protein] + AMP + phosphate + diphosphate + H(+) [RHEA:55636]
